Ubiquinone biosynthesis in Pseudidiomarina indica

Class: Cofactor biosynthesis. Proteins placed by automatic annotation (unreviewed entries).

Member: chorismate lyase (EC 4.1.3.40). Genes: ubiC (SAMN02927930_01322, A0A1G6CN51)
  chorismate = 4-hydroxybenzoate + pyruvate [RHEA:16505]
Member: 4-hydroxybenzoate polyprenyltransferase (EC 2.5.1.39). Genes: ubiA (SAMN02927930_01323, A0A1G6CN47)
  all-trans-octaprenyl diphosphate + 4-hydroxybenzoate = 4-hydroxy-3-(all-trans-octaprenyl)benzoate + diphosphate [RHEA:27782]
Member: 2-methoxy-6-polyprenyl-1,4-benzoquinol methylase (EC 2.1.1.201); demethylmenaquinone methyltransferase (EC 2.1.1.163). Genes: ubiE (SAMN02927930_01627, A0A1G6DBF4)
  a 2-methoxy-6-(all-trans-polyprenyl)benzene-1,4-diol + S-adenosyl-L-methionine = a 5-methoxy-2-methyl-3-(all-trans-polyprenyl)benzene-1,4-diol + S-adenosyl-L-homocysteine + H(+) [RHEA:28286]
  a 2-demethylmenaquinol + S-adenosyl-L-methionine = a menaquinol + S-adenosyl-L-homocysteine + H(+) [RHEA:42640]
Member: 4-hydroxy-3-polyprenylbenzoate decarboxylase (EC 4.1.1.98). Genes: ubiD (SAMN02927930_01613, A0A1G6DB11)
  a 4-hydroxy-3-(all-trans-polyprenyl)benzoate + H(+) = a 2-(all-trans-polyprenyl)phenol + CO2 [RHEA:41680]
Member: 3-demethylubiquinol 3-O-methyltransferase (EC 2.1.1.64); 2-polyprenyl-6-hydroxyphenol methylase (EC 2.1.1.222). Genes: ubiG (SAMN02927930_00060, A0A1G6A2C2)
  a 3-demethylubiquinol + S-adenosyl-L-methionine = a ubiquinol + S-adenosyl-L-homocysteine + H(+) [RHEA:44380]
  a 3-(all-trans-polyprenyl)benzene-1,2-diol + S-adenosyl-L-methionine = a 2-methoxy-6-(all-trans-polyprenyl)phenol + S-adenosyl-L-homocysteine + H(+) [RHEA:31411]
Other members. Genes: SAMN02927930_01059 (A0A1G6C4W3), SAMN02927930_01441 (A0A1G6CXL7), SAMN02927930_01442 (A0A1G6CXP0), ubiU (SAMN02927930_01512, A0A1G6D3D4), ubiV (SAMN02927930_01513, A0A1G6D3F6), ubiB (SAMN02927930_01625, A0A1G6DBD9), ubiJ (SAMN02927930_01626, A0A1G6DCA4), ubiK (SAMN02927930_01941, A0A1G6DXP9)
